Organism: Nitrobacter winogradskyi Nb-255. Proteins placed by automatic annotation (unreviewed entries).

Sub-pathway: L-homocysteine from O-succinyl-L-homoserine
Step 1 of 1. Genes: metZ (Nwi_0139, Q3SWD4)
  O-succinyl-L-homoserine + hydrogen sulfide = L-homocysteine + succinate [RHEA:27826]

Sub-pathway: L-homoserine from L-aspartate
Step 1 of 3: aspartate kinase (EC 2.7.2.4). Genes: Nwi_0379 (Q3SVP5)
  L-aspartate + ATP = 4-phospho-L-aspartate + ADP [RHEA:23776]
Step 2 of 3: aspartate-semialdehyde dehydrogenase (EC 1.2.1.11). Genes: asd (Nwi_2793, Q3SNU5)
  L-aspartate 4-semialdehyde + phosphate + NADP(+) = 4-phospho-L-aspartate + NADPH + H(+) [RHEA:24284]

Sub-pathway: L-methionine from L-homocysteine (MetH route)
Step 1 of 1: methionine synthase (EC 2.1.1.13). Genes: Nwi_0283 (Q3SVZ1)
  (6S)-5-methyl-5,6,7,8-tetrahydrofolate + L-homocysteine = (6S)-5,6,7,8-tetrahydrofolate + L-methionine [RHEA:11172]

Not placed at a step:
Other members. Genes: Nwi_1647 (Q3SS33)

Pathway: L-methionine biosynthesis via de novo pathway (amino-acid biosynthesis) in Nitrobacter winogradskyi Nb-255.
